Bacteriochlorophyll biosynthesis in Aliigemmobacter aestuarii

Class: Porphyrin-containing compound metabolism. Proteins placed by automatic annotation (unreviewed entries).

Member: magnesium chelatase (EC 6.6.1.1). Genes: bchI (E7811_07820, A0A4S3MSX9)
  protoporphyrin IX + Mg(2+) + ATP + H2O = Mg-protoporphyrin IX + ADP + phosphate + 3 H(+) [RHEA:13961]
Other members. Genes: bchZ (E7811_07760, A0A4S3MSL3), bchY (E7811_07765, A0A4S3MVB5)
